# Base excision repair - Nocardioides renjunii
KEGG pathway nrn03410
Organism: Nocardioides renjunii (Prokaryotes > Bacteria > Actinomycetota > Nocardioides)
Projected from a reference pathway through KEGG orthologs, so not all of it need apply to this organism.
Only part of this genome's gene assignments is listed here.
Class: Genetic Information Processing > Replication and repair

Genes
  ligA (SHK17_14675): DNA ligase (NAD+) [K01972; EC 6.5.1.2]
  polA (SHK17_09135): DNA polymerase I [K02335; EC 2.7.7.7]
  SHK17_00530: DNA-formamidopyrimidine glycosylase family protein [K10563; EC 3.2.2.23, 4.2.99.18]
  nth (SHK17_01455): endonuclease III [K10773; EC 3.2.2.-, 4.2.99.18]
  SHK17_14205: Ada metal-binding domain-containing protein [K13529; EC 3.2.2.21]
  SHK17_16690: uracil-DNA glycosylase [K21929; EC 3.2.2.27]
